A KEGG organism pathway
Organism: Shewanella acanthi (Prokaryotes > Bacteria > other Gammaproteobacteria > Shewanella)
Projected from a reference pathway through KEGG orthologs, so not all of it need apply to this organism.
Only part of this genome's gene assignments is listed here.

Reaction sequence 1
1. L-Glutamate => gamma-L-Glutamyl-L-cysteine. ATP + L-Glutamate + L-Cysteine <=> ADP + Orthophosphate + gamma-L-Glutamyl-L-cysteine (R00894, EC 6.3.2.2). Catalysed by glutamate---cysteine ligase: gshA (K0H61_13360).
2. gamma-L-Glutamyl-L-cysteine => Glutathione. ATP + gamma-L-Glutamyl-L-cysteine + Glycine <=> ADP + Orthophosphate + Glutathione (R00497, EC 6.3.2.3). Catalysed by glutathione synthase: gshB (K0H61_14510).

Further reactions
NADPH + Glutathione disulfide => NADP+ + Glutathione. 2 Glutathione + NADP+ <=> Glutathione disulfide + NADPH + H+ (R00115, EC 1.8.1.7). Catalysed by glutathione reductase (NADPH): gorA (K0H61_17035).
Glutathione => Glutathione disulfide. Hydrogen peroxide + 2 Glutathione <=> Glutathione disulfide + 2 H2O (R00274, EC 1.11.1.9). Catalysed by glutathione peroxidase: K0H61_12060.
Glutathione => Cys-Gly + L-Glutamate. Glutathione + H2O <=> Cys-Gly + L-Glutamate (R00494, EC 3.4.19.13). Catalysed by gamma-glutamyltranspeptidase / glutathione hydrolase: ggt (K0H61_10490), ggt (K0H61_14880).
Cys-Gly => Glycine + L-Cysteine. Cys-Gly + H2O <=> L-Cysteine + Glycine (R00899, EC 3.4.11.1, 3.4.11.2, 3.4.11.23, 3.4.13.-). Catalysed by leucyl aminopeptidase: pepA (K0H61_12635); aminopeptidase N: pepN (K0H61_03760), pepN (K0H61_07725); dipeptidase D: K0H61_03960; PepB aminopeptidase: pepB (K0H61_14365).
Glutathione + L-Amino acid => (5-L-Glutamyl)-L-amino acid + Cys-Gly. Glutathione + L-Amino acid <=> Cys-Gly + (5-L-Glutamyl)-L-amino acid (R01262, EC 2.3.2.2). Catalysed by gamma-glutamyltranspeptidase / glutathione hydrolase: ggt.
R-S-Glutathione => R-S-Cysteinylglycine + L-Glutamate. R-S-Glutathione + H2O <=> R-S-Cysteinylglycine + L-Glutamate (R03916, EC 2.3.2.2). Catalysed by gamma-glutamyltranspeptidase / glutathione hydrolase: ggt.
R-S-Cysteinylglycine => S-Substituted L-cysteine + Glycine. R-S-Cysteinylglycine + H2O <=> S-Substituted L-cysteine + Glycine (R04951, EC 3.4.11.1, 3.4.11.2, 3.4.11.23, 3.4.13.-). Catalysed by leucyl aminopeptidase: pepA; aminopeptidase N: pepN; dipeptidase D: K0H61_03960; PepB aminopeptidase: pepB.
Glutathione => Glutathione disulfide. 2 Glutathione + ROOH <=> Glutathione disulfide + H2O + ROH (R12578, EC 1.11.1.27). Catalysed by glutaredoxin/glutathione-dependent peroxiredoxin: K0H61_16840.
NADP+ => NADPH. Isocitrate + NADP+ <=> 2-Oxoglutarate + CO2 + NADPH + H+ (R00267, EC 1.1.1.42). Catalysed by isocitrate dehydrogenase: K0H61_07580.
NADP+ => NADPH. 6-Phospho-D-gluconate + NADP+ <=> D-Ribulose 5-phosphate + CO2 + NADPH + H+ (R01528, EC 1.1.1.44). Catalysed by 6-phosphogluconate dehydrogenase: gndA (K0H61_07225), gndA (K0H61_09700).
NADP+ => NADPH. beta-D-Glucose 6-phosphate + NADP+ <=> D-Glucono-1,5-lactone 6-phosphate + NADPH + H+ (R02736, EC 1.1.1.363, 1.1.1.49). Catalysed by glucose-6-phosphate 1-dehydrogenase: zwf (K0H61_08655).

Name of this pathway: Glutathione metabolism - Shewanella acanthi
KEGG pathway sach00480
Class: Metabolism > Metabolism of other amino acids

Modules complete in this genome
Glutathione biosynthesis, glutamate => glutathione (M00118)
